5-phospho-alpha-D-ribose 1-diphosphate biosynthesis in Paenirhodobacter huangdaonensis

Class: Metabolic intermediate biosynthesis. Proteins placed by automatic annotation (unreviewed entries).

Sub-pathway: 5-phospho-alpha-D-ribose 1-diphosphate from D-ribose 5-phosphate (route I)
Step 1 of 1: ribose-phosphate diphosphokinase (EC 2.7.6.1). Genes: prs (EOW66_01910, A0A443M013)
  D-ribose 5-phosphate + ATP = 5-phospho-alpha-D-ribose 1-diphosphate + AMP + H(+) [RHEA:15609]

Not placed at a step:
Member: phosphopentomutase (EC 5.4.2.7). Genes: deoB (EOW66_11770, A0A3S3LLY4)
  2-deoxy-alpha-D-ribose 1-phosphate = 2-deoxy-D-ribose 5-phosphate [RHEA:27658]
  alpha-D-ribose 1-phosphate = D-ribose 5-phosphate [RHEA:18793]
